beta-Lactam resistance - Sulfuriferula sp. AH1
KEGG pathway sulf01501
Organism: Sulfuriferula sp. AH1 (Prokaryotes > Bacteria > Betaproteobacteria > Sulfuriferula)
Projected from a reference pathway through KEGG orthologs, so not all of it need apply to this organism.
Class: Human Diseases > Drug resistance: antimicrobial

Interactions and regulation (reference wiring, genes placed by orthology)
  Key: -> activation, -| inhibition, => induced expression, =| repressed expression, --- binding, -+- dissociation, ..> indirect effect, -/- lost interaction, ... state change.
  beta-Lactam antibiotics -| CAP31_02345 [mrcA]; CAP31_12405 [mrdA]; CAP31_02140 [ftsI]; the complex of CAP31_11385 [acrB] + CAP31_11390 [acrA] + CAP31_02245 [tolC]/CAP31_13755 [tolC]/CAP31_05410 [tolC]
  beta-Lactam antibiotics -> CAP31_12350 [ampG] (indirect effect)
  CAP31_12350 [ampG] -> CAP31_02690 [nagZ] (indirect effect)

Genes
  CAP31_12350: AmpG family muropeptide MFS transporter [K08218]
  CAP31_02690: beta-N-acetylhexosaminidase [K01207; EC 3.2.1.52]
  CAP31_11390: efflux transporter periplasmic adaptor subunit [K03585]
  CAP31_11385: multidrug efflux protein [K18138]
  CAP31_02245: hypothetical protein [K12340]
  CAP31_13755: hypothetical protein [K12340]
  CAP31_05410: hypothetical protein [K12340]
  CAP31_02345: penicillin-binding protein [K05366; EC 2.4.99.28, 3.4.16.4]
  CAP31_12405: penicillin-binding protein 2 [K05515; EC 3.4.16.4]
  CAP31_02140: cell division protein [K03587; EC 3.4.16.4]
